One subsystem of EMBL GEMs Alkalispirochaeta alkalica DSM 8900, a genome-scale metabolic model of Alkalispirochaeta alkalica DSM 8900: 5 reactions and 7 genes.
The model file names no subsystems; reactions are grouped by the subsystem or pathway that their identifiers have in BiGG, VMH, KEGG or MetaCyc, so a group may be only a fragment of its pathway.

1. Glucose dehydrogenase (ubiquinone-8 as acceptor) (periplasm)
   Ubiquinone-8 [cytosol] + D-Glucose [periplasm] + H2O [periplasm] -> Ubiquinol-8 [cytosol] + D-Gluconate [periplasm] + H+ [periplasm]
   Genes: WP_018526139.1

2. NADH dehydrogenase (menaquinone-8 & 0 protons)
   H+ + Menaquinone 8 + NADH -> Menaquinol 8 + NAD+  (cytosol)
   Genes: WP_018525991.1

3. NADPH Quinone Reductase (Menaquinone-8)
   H+ + Menaquinone 8 + NADPH -> Menaquinol 8 + NADP+  (cytosol)
   Genes: WP_018525991.1

4. QRr
   H+ + NADPH + Ubiquinone -> NADP+ + Ubiquinol  (cytosol)
   Genes: WP_018526144.1

5. Thioredoxin reductase (NADPH), EC 1.8.1.9
   H+ + NADPH + Oxidized thioredoxin -> NADP+ + Reduced thioredoxin  (cytosol)
   Genes: WP_018525704.1 or WP_018527640.1 or WP_051075243.1 or WP_083914613.1

Subsystem: Oxidative Phosphorylation